Organism: Allium sativum
Source: MapMan bin assignment (PLAZA 5.0)

Genes assigned to this bin (37):
Asa5G02675, Asa5G01314, Asa2G03129, Asa4G01315, Asa0G05864, Asa1G02258, Asa4G04800, Asa4G03043, Asa4G04969, Asa6G06631, Asa6G02989, Asa3G04203, Asa6G03175, Asa4G02918, Asa7G03873, Asa5G02856, Asa5G05613, Asa8G01685, Asa2G00187, Asa4G01686, Asa8G04402, Asa7G02207, Asa5G05810, Asa3G03366, Asa1G04382,
Asa4G03566, Asa5G04476, Asa6G03271, Asa7G03782, Asa6G06805, Asa8G01184, Asa1G02601, Asa6G01302, Asa4G06464, Asa4G05467, Asa1G02603, Asa3G04204

MapMan bin: Protein homeostasis > ubiquitin-proteasome system > ubiquitin-fold protein conjugation > ubiquitin conjugation (ubiquitylation) > ubiquitin-ligase E3 activities > RING-domain E3 ligase activities > RING-HC-class E3 ligase
Identifier: 19.2.2.1.4.3.2
Parent bin: Protein homeostasis > ubiquitin-proteasome system > ubiquitin-fold protein conjugation > ubiquitin conjugation (ubiquitylation) > ubiquitin-ligase E3 activities > RING-domain E3 ligase activities
